Protein homeostasis > protein quality control > cytosolic  Hsp70 chaperone system
Quercus lobata, MapMan bin assignment (PLAZA 5.0)

Identifier: 19.1.5
Parent bin: Protein homeostasis > protein quality control
Child terms with annotated genes: Protein homeostasis > protein quality control > cytosolic  Hsp70 chaperone system > chaperone (Hsp70) (16); Protein homeostasis > protein quality control > cytosolic  Hsp70 chaperone system > co-chaperone (Hsp40) (13); Protein homeostasis > protein quality control > cytosolic  Hsp70 chaperone system > nucleotide exchange factor (FES1) (2); Protein homeostasis > protein quality control > cytosolic  Hsp70 chaperone system > nucleotide exchange factor (BAG) (5)

Protein homeostasis > protein quality control > cytosolic  Hsp70 chaperone system > chaperone (Hsp70) (16):
HSP70T-2, LOC115955595, LOC115955617, LOC115955880, LOC115956006, LOC115957458, LOC115957507, LOC115958032, LOC115977277, LOC115987279, LOC115987286, LOC115987291, LOC115987312, QL07p031206, QL07p047945, QL08p059902

Protein homeostasis > protein quality control > cytosolic  Hsp70 chaperone system > co-chaperone (Hsp40) (13):
LOC115955269, LOC115962184, LOC115963805, LOC115968617, LOC115970904, LOC115982310, LOC115982947, LOC115984372, LOC115986492, LOC115989790, QL02p016607, QL10p058583, QL10p059290

Protein homeostasis > protein quality control > cytosolic  Hsp70 chaperone system > nucleotide exchange factor (FES1) (2):
LOC115951173, LOC115953867

Protein homeostasis > protein quality control > cytosolic  Hsp70 chaperone system > nucleotide exchange factor (BAG) (5):
BAG1, BAG4, LOC115969962, LOC115989871, LOC115991733
